A KEGG organism pathway
Organism: Chlorocebus sabaeus (green monkey) (Eukaryotes > Animals > Mammals > Primates)
Derived from the reference map by orthology, which does not show that the pathway is active here.

## Genes
  POLE3 (103218985): DNA polymerase epsilon 3, accessory subunit [K02326; EC 2.7.7.7]
  RUVBL1 (103228097): RuvB like AAA ATPase 1 [K04499; EC 5.6.2.4]
  UCHL5 (103230396): ubiquitin C-terminal hydrolase L5 [K05610; EC 3.4.19.12]
  103215020: actin, cytoplasmic 2-like [K05692]
  103217237: actin, cytoplasmic 2-like [K05692]
  103219323: actin, cytoplasmic 1 [K05692]
  103230823: actin-like [K05692]
  103240948: actin, cytoplasmic 2-like [K05692]
  ACTG1 (103243719): actin gamma 1 [K05692]
  ACTB (103246953): actin beta [K05692]
  HDAC1 (103225192): histone deacetylase 1 [K06067; EC 3.5.1.98]
  103239354: histone deacetylase 1-like [K06067; EC 3.5.1.98]
  HDAC2 (103240535): histone deacetylase 2 [K06067; EC 3.5.1.98]
  TRRAP (103246793): transformation\/transcription domain associated protein [K08874]
  YY1 (103229690): YY1 transcription factor [K09201]
  YY2 (103231699): YY2 transcription factor [K09201]
  RBBP4 (103225179): RB binding protein 4, chromatin remodeling factor [K10752]
  MACROH2A2 (103216062): H2A histone family member Y2 [K11251]
  H2AJ (103218675): H2A histone family member J [K11251]
  H2AC17 (103221935): histone cluster 1, H2am [K11251]
  103221936: histone H2A type 1-J [K11251]
  103221939: histone H2A type 1-H-like [K11251]
  HIST1H2AL (103221943): histone cluster 1, H2al [K11251]
  103221947: histone H2A type 1 [K11251]
  H2AC12 (103221968): histone H2A type 1-H [K11251]
  H2AC11 (103221970): histone H2A type 1 [K11251]
  103221997: histone H2A type 1-D [K11251]
  103222003: histone H2A type 1 [K11251]
  H2AC6 (103222014): histone H2A type 1-C [K11251]
  H2AC1 (103222032): histone H2A type 1-A [K11251]
  H2AZ2 (103226127): H2A histone family member V [K11251]
  H2AC25 (103229950): histone cluster 3, H2a [K11251]
  H2AB1 (103232850): histone H2A-Bbd type 2/3-like [K11251]
  103232851: histone H2A-Bbd type 2/3-like [K11251]
  H2AZ1 (103236032): histone H2A.Z [K11251]
  103236164: histone H2A.Z [K11251]
  MACROH2A1 (103244568): core histone macro-H2A.1 [K11251]
  HIST2H2AC (103247168): histone cluster 2 H2A family member c [K11251]
  H2AC21 (103247169): histone cluster 2 H2A family member b [K11251]
  103247785: histone H2A type 2-A [K11251]
  H2AX (103248619): histone H2AX [K11251]
  KAT5 (103226976): lysine acetyltransferase 5 [K11304; EC 2.3.1.48]
  ING3 (103226790): inhibitor of growth family member 3 [K11319]
  EP400 (103239431): E1A binding protein p400 [K11320; EC 5.6.2.-]
  BRD8 (103244618): bromodomain containing 8 [K11321]
  EPC2 (103217058): enhancer of polycomb homolog 2 [K11322]
  EPC1 (103238093): enhancer of polycomb homolog 1 [K11322]
  DMAP1 (103224942): DNA methyltransferase 1 associated protein 1 [K11324]
  RUVBL2 (103235007): RuvB like AAA ATPase 2 [K11338; EC 5.6.2.3]
  103228439: mortality factor 4-like protein 1 [K11339]
  MORF4L1 (103245243): mortality factor 4 like 1 [K11339]
  ACTL6A (103221206): actin like 6A [K11340]
  YEATS4 (103238697): YEATS domain containing 4 [K11341]
  MORF4L2 (103232416): mortality factor 4 like 2 [K11342]
  MRGBP (103242997): MRG domain binding protein [K11343]
  MEAF6 (103225096): MYST\/Esa1 associated factor 6 [K11344]
  MBD2 (103222405): methyl-CpG binding domain protein 2 [K11590]
  MBD3 (103233615): methyl-CpG binding domain protein 3 [K11591]
  CHD3 (103242330): chromodomain helicase DNA binding protein 3 [K11642; EC 5.6.2.-]
  CHD4 (103218457): chromodomain helicase DNA binding protein 4 [K11643; EC 5.6.2.-]
  SMARCA2 (103219526): SWI\/SNF related, matrix associated, actin dependent regulator of chromatin, subfamily a, member 2 [K11647; EC 5.6.2.-]
  SMARCA4 (103233917): SWI\/SNF related, matrix associated, actin dependent regulator of chromatin, subfamily a, member 4 [K11647; EC 5.6.2.-]
  SMARCB1 (103223028): SWI/SNF related, matrix associated, actin dependent regulator of chromatin, subfamily b, member 1 [K11648]
  SMARCC1 (103228633): SWI\/SNF related, matrix associated, actin dependent regulator of chromatin subfamily c member 1 [K11649]
  SMARCC2 (103238511): SWI\/SNF related, matrix associated, actin dependent regulator of chromatin subfamily c member 2 [K11649]
  SMARCD3 (103227253): SWI\/SNF related, matrix associated, actin dependent regulator of chromatin, subfamily d, member 3 [K11650]
  SMARCD1 (103238294): SWI\/SNF related, matrix associated, actin dependent regulator of chromatin, subfamily d, member 1 [K11650]
  SMARCD2 (103243217): SWI\/SNF related, matrix associated, actin dependent regulator of chromatin, subfamily d, member 2 [K11650]
  SMARCE1 (103243508): SWI\/SNF related, matrix associated, actin dependent regulator of chromatin, subfamily e, member 1 [K11651]
  ACTL6B (103246726): actin like 6B [K11652]
  ARID1A (103225315): AT-rich interaction domain 1A [K11653]
  ARID1B (103240777): AT-rich interaction domain 1B [K11653]
  SMARCA5 (103236313): SWI\/SNF related, matrix associated, actin dependent regulator of chromatin, subfamily a, member 5 [K11654; EC 5.6.2.-]
  BAZ1A (103228811): bromodomain adjacent to zinc finger domain 1A [K11655]
  CHRAC1 (103237507): chromatin accessibility complex 1 [K11656]
  RSF1 (103248101): remodeling and spacing factor 1 [K11657]
  BAZ1B (103246637): bromodomain adjacent to zinc finger domain 1B [K11658]
  RBBP7 (103231657): RB binding protein 7, chromatin remodeling factor [K11659]
  MTA3 (103220403): metastasis associated 1 family member 3 [K11660]
  MTA1 (103229932): metastasis associated 1 [K11660]
  MTA2 (103234026): metastasis associated 1 family member 2 [K11660]
  SRCAP (103230996): Snf2 related CREBBP activator protein [K11661; EC 5.6.2.-]
  ACTR6 (103238931): ARP6 actin-related protein 6 homolog [K11662]
  ZNHIT1 (103246689): zinc finger HIT-type containing 1 [K11663]
  VPS72 (103224046): vacuolar protein sorting 72 homolog [K11664]
  INO80 (103245803): INO80 complex subunit [K11665; EC 5.6.2.-]
  INO80B (103220028): INO80 complex subunit B [K11666]
  INO80C (103222536): INO80 complex subunit C [K11667]
  INO80D (103217699): INO80 complex subunit D [K11668]
  INO80E (103230634): INO80 complex subunit E [K11669]
  TFPT (103235241): TCF3 fusion partner [K11670]
  NFRKB (103248826): nuclear factor related to kappaB binding protein [K11671]
  ACTR5 (103246146): ARP5 actin-related protein 5 homolog [K11672]
  ACTR8 (103227765): ARP8 actin-related protein 8 homolog [K11673]
  MCRS1 (103238272): microspherule protein 1 [K11674]
  BRD7 (103232655): bromodomain containing 7 [K11723]
  SMARCA1 (103232533): SWI\/SNF related, matrix associated, actin dependent regulator of chromatin, subfamily a, member 1 [K11727; EC 5.6.2.-]
  BPTF (103243155): bromodomain PHD finger transcription factor [K11728]
  PBRM1 (103227742): polybromo 1 [K11757]
  ARID2 (103238193): AT-rich interaction domain 2 [K11765]
  DPF2 (103229589): double PHD fingers 2 [K13196]
  BAZ2A (103238534): bromodomain adjacent to zinc finger domain 2A [K15224]
  SS18 (103222612): SS18, nBAF chromatin remodeling complex subunit [K15623]
  SS18L1 (103243140): SS18L1, nBAF chromatin remodeling complex subunit [K15623]
  BRD9 (103214907): bromodomain containing 9 [K22184]
  PHF10 (103240972): PHD finger protein 10 [K22197]
  DPF3 (103229293): double PHD fingers 3 [K22198]
  DPF1 (103234621): double PHD fingers 1 [K22198]
  GATAD2B (103223944): GATA zinc finger domain containing 2B [K23194]
  GATAD2A (103234230): GATA zinc finger domain containing 2A [K23194]
  PHF6 (103232589): PHD finger protein 6 [K23310]
  BACC1 (103242267): chromosome 16 open reading frame, human C17orf49 [K23406]
  BCL7C (103231106): BCL tumor suppressor 7C [K25605]
  BCL7A (103239297): BCL tumor suppressor 7A [K25605]
  BCL7B (103246636): BCL tumor suppressor 7B [K25605]
  BICRA (103234947): glioma tumor suppressor candidate region gene 1 [K25612]
  BICRAL (103221490): GLTSCR1 like [K25613]
  CECR2 (103222871): cat eye syndrome chromosome region, candidate 2 [K25830]
  BAZ2B (103217163): bromodomain adjacent to zinc finger domain 2B [K26167]
  CDK2AP1 (103239327): cyclin dependent kinase 2 associated protein 1 [K26454]
  CDK2AP2 (103216903): cyclin dependent kinase 2 associated protein 2 [K26455]

The pathway described above: ATP-dependent chromatin remodeling - Chlorocebus sabaeus (green monkey)
KEGG pathway csab03082
Class: Genetic Information Processing > Chromosome
